L-rhamnose metabolism in Prodigiosinella confusarubida

Class: Carbohydrate metabolism. Proteins placed by automatic annotation (unreviewed entries).

Member: L-rhamnose mutarotase (EC 5.1.3.32). Genes: rhaM (Ser39006_022650, A0A2I5TQ11)
  alpha-L-rhamnose = beta-L-rhamnose [RHEA:25584]
